Organism: Dickeya dadantii 3937. Proteins placed by automatic annotation (unreviewed entries).

Member: glycine hydroxymethyltransferase (EC 2.1.2.1). Genes: glyA (Dda3937_02384, E0SAY8)
  (6R)-5,10-methylene-5,6,7,8-tetrahydrofolate + glycine + H2O = (6S)-5,6,7,8-tetrahydrofolate + L-serine [RHEA:15481]
Member: methylenetetrahydrofolate reductase (NADH) (EC 1.5.1.54); methylenetetrahydrofolate reductase [NAD(P)H] (EC 1.5.1.20). Genes: metF (Dda3937_03890, E0SGD0)
  (6S)-5-methyl-5,6,7,8-tetrahydrofolate + NAD(+) = (6R)-5,10-methylene-5,6,7,8-tetrahydrofolate + NADH + H(+) [RHEA:19821]
Member: methenyltetrahydrofolate cyclohydrolase (EC 3.5.4.9); methylenetetrahydrofolate dehydrogenase (NADP(+)) (EC 1.5.1.5). Genes: folD (Dda3937_01676, E0SMA2)
  (6R)-5,10-methenyltetrahydrofolate + H2O = (6R)-10-formyltetrahydrofolate + H(+) [RHEA:23700]
  (6R)-5,10-methylene-5,6,7,8-tetrahydrofolate + NADP(+) = (6R)-5,10-methenyltetrahydrofolate + NADPH [RHEA:22812]

Pathway: tetrahydrofolate interconversion (one-carbon metabolism) in Dickeya dadantii 3937.
